Gut microbiome atlas model msp_0914: genome-scale metabolic model of unclassified Ruminococcaceae (metagenomic species pangenome msp_0914)
An automatically built model of a metagenomic species pangenome from the Human Gut Microbiome Atlas. It has no gene rules.

The model has 1229 reactions, 1241 metabolites and 0 genes. Metabolites by compartment: cytosol 1101, boundary 139, extracellularC 1.
The model file names no subsystems; reactions are grouped by the subsystem or pathway that their identifiers have in BiGG, VMH, KEGG or MetaCyc, so a group may be only a fragment of its pathway.

Subsystems (reactions, genes):
- Reactions with no subsystem: 317, 0
- Transport: 150, 0
- Exchange and demand reactions: 130, 0
- Purine metabolism: 51, 0
- Pyrimidine metabolism: 44, 0
- Fatty acid biosynthesis: 36, 0
- Glycolysis / Gluconeogenesis: 21, 0
- Cysteine and methionine metabolism: 19, 0
- Aminoacyl-tRNA biosynthesis: 18, 0
- Galactose metabolism: 17, 0
- Amino sugar and nucleotide sugar metabolism: 16, 0
- Terpenoid backbone biosynthesis: 15, 0
- Starch and sucrose metabolism: 14, 0
- Glycine, serine and threonine metabolism: 14, 0
- Porphyrin and chlorophyll metabolism: 13, 0
- Arginine and proline metabolism: 13, 0
- Pentose and glucuronate interconversions: 13, 0
- Lysine biosynthesis: 13, 0
- Alanine, aspartate and glutamate metabolism: 12, 0
- Nicotinate and nicotinamide metabolism: 11, 0
- Phenylalanine, tyrosine and tryptophan biosynthesis: 11, 0
- Drug metabolism - other enzymes: 11, 0
- Glycerophospholipid metabolism: 10, 0
- Glycerolipid metabolism: 10, 0
- Pyruvate metabolism: 9, 0
- Citrate cycle (TCA cycle): 9, 0
- Fructose and mannose metabolism: 9, 0
- Propanoate metabolism: 9, 0
- One carbon pool by folate: 9, 0
- Butanoate metabolism: 9, 0
- Pantothenate and CoA biosynthesis: 8, 0
- Thiamine metabolism: 8, 0
- Pentose phosphate pathway: 8, 0
- Primary bile acid biosynthesis: 8, 0
- Phenylalanine metabolism: 7, 0
- Folate biosynthesis: 7, 0
- Peptidoglycan biosynthesis: 7, 0
- Vitamin B6 metabolism: 6, 0
- Glyoxylate and dicarboxylate metabolism: 6, 0
- Ubiquinone and other terpenoid-quinone biosynthesis: 6, 0
- Glutathione metabolism: 5, 0
- Sphingolipid metabolism: 5, 0
- Methane metabolism: 4, 0
- Valine, leucine and isoleucine degradation: 4, 0
- Steroid hormone biosynthesis: 4, 0
- Nitrogen metabolism: 3, 0
- Riboflavin metabolism: 3, 0
- Taurine and hypotaurine metabolism: 3, 0
- D-Glutamine and D-glutamate metabolism: 3, 0
- Streptomycin biosynthesis: 3, 0
- Sulfur metabolism: 3, 0
- Phosphonate and phosphinate metabolism: 3, 0
- Inositol phosphate metabolism: 3, 0
- Histidine metabolism: 3, 0
- Aminobenzoate degradation: 3, 0
- Biosynthesis of vancomycin group antibiotics: 3, 0
- Nitrotoluene degradation: 3, 0
- D-Alanine metabolism: 2, 0
- Synthesis and degradation of ketone bodies: 2, 0
- Lysine degradation: 2, 0
- Carbon fixation in photosynthetic organisms: 2, 0
- Biotin metabolism: 2, 0
- Valine, leucine and isoleucine biosynthesis: 2, 0
- Tyrosine metabolism: 2, 0
- Lipopolysaccharide biosynthesis: 2, 0
- Steroid biosynthesis: 2, 0
- Selenocompound metabolism: 2, 0
- Butirosin and neomycin biosynthesis: 2, 0
- Biosynthesis of ansamycins: 2, 0
- Naphthalene degradation: 2, 0
- Fatty Acid Degradation: 2, 0
- Chloroalkane and chloroalkene degradation: 2, 0
- (aminomethyl)phosphonate degradation: 1, 0
- superoxide radicals degradation: 1, 0
- superpathway of chorismate metabolism: 1, 0
- S-methyl-5-thio-alpha-D-ribose 1-phosphate degradation II: 1, 0
- sorbitol biosynthesis II: 1, 0
- beta-alanine biosynthesis II: 1, 0
- D-arabinose degradation II: 1, 0
- sedoheptulose bisphosphate bypass: 1, 0
- L-lysine biosynthesis I: 1, 0
- glycocholate metabolism (bacteria): 1, 0
- methylglyoxal degradation VI: 1, 0
- Tryptophan metabolism: 1, 0
- Benzoate degradation: 1, 0
- D-Arginine and D-ornithine metabolism: 1, 0
- lactose degradation II: 1, 0
- Polycyclic aromatic hydrocarbon degradation: 1, 0
- Chlorocyclohexane and chlorobenzene degradation: 1, 0
- Styrene degradation: 1, 0
- poly(ribitol phosphate) wall teichoic acid biosynthesis I (B. subtilis): 1, 0
- Metabolism of xenobiotics by cytochrome P450: 1, 0
- long-chain fatty acid activation: 1, 0
- Ether lipid metabolism: 1, 0
- Glycosphingolipid biosynthesis - ganglio series: 1, 0
- Penicillin and cephalosporin biosynthesis: 1, 0
- UREA CYCLE: 1, 0
- vancomycin resistance I: 1, 0
- Ascorbate and aldarate metabolism: 1, 0
- Biosynthesis of unsaturated fatty acids: 1, 0
- superpathway of fatty acid biosynthesis II (plant): 1, 0
- spermine and spermidine degradation I: 1, 0
- superpathway of phospholipid biosynthesis I (bacteria): 1, 0
- fructoselysine and psicoselysine degradation: 1, 0
- Flavone and flavonol biosynthesis: 1, 0
- 1,5-anhydrofructose degradation: 1, 0
- ketogluconate metabolism: 1, 0
- ATP biosynthesis: 1, 0
- L-leucine degradation I: 1, 0

Biomass reaction Biomass_Bacteria: 54.613 H2O + 59.98 ATP + 0.001787 NAD + 4.5e-05 NADH + 0.000335 NADPH + 0.000112 NADP + 0.000168 CoA + 0.01128 NH3 + 0.000223 FAD + 0.000223 Pyridoxal phosphate + 0.000223 S-Adenosyl-L-methionine + 0.000279 Acetyl-CoA + 0.2557 L-Glutamate + 0.000223 Heme + 0.003008 Mn2+ + 0.5953 Glycine + 0.003008 Zn2+ + 0.4991 L-Alanine + 0.2091 GTP + 0.3334 L-Lysine + 0.2342 L-Aspartate + 0.000223 GSH + 0.00376 Sulfate + 0.2874 L-Arginine + 0.1298 CTP + 0.2557 L-Glutamine + 0.2097 L-Serine + 0.000223 TPP + 0.003008 Cu2+ + 0.1493 L-Methionine + 0.1401 UTP + 0.004512 Ca2+ + 0.05523 L-Tryptophan + 0.18 L-Phenylalanine + 0.134 L-Tyrosine + 3.1e-05 Malonyl-CoA + 9.8e-05 Succinyl-CoA + 0.08899 L-Cysteine + 0.000223 Tetrahydrofolate + 0.004512 Cl- + 0.4378 L-Leucine + 0.02481 dATP + 0.03327 Putrescine + 0.0921 L-Histidine + 0.000223 5-10-Methylenetetrahydrofolate + 0.2148 L-Proline + 0.2342 L-Asparagine + 0.003008 Co2+ + 0.4119 L-Valine + 0.2465 L-Threonine + 0.000223 10-Formyltetrahydrofolate + 0.000223 Chorismate + 0.000223 Riboflavin + 0.02561 dGTP + 0.007519 Mg + 0.006744 Spermidine + 0.2823 L-Isoleucine + 0.000223 5-Methyltetrahydrofolate + 0.02561 dCTP + 0.02481 TTP + 0.000223 Siroheme + 5.5e-05 Bactoprenyl diphosphate + 0.006767 Fe2+ + 0.006767 fe3 + 0.001345 two linked disacharide tripeptide murein units (uncrosslinked, middle of chain) + 0.000605 two disacharide linked murein units, tripeptide crosslinked tetrapeptide (A2pm->D-ala) (middle of chain) + 0.005381 two linked disacharide tetrapeptide murein units (uncrosslinked, middle of chain) + 0.005448 two disacharide linked murein units, tetrapeptide corsslinked tetrapeptide (A2pm->D-ala) (middle of chain) + 0.000673 three disacharide linked murein units (tetrapeptide crosslinked tetrapeptide (A2pm->D-ala) & tetrapeptide corsslinked tetrapeptide (A2pm->D-ala)) (middle of chain) => 59.81 ADP + 58.8062 Phosphate + 0.7498 PPi + 59.81 H+ + Biomass